Organism: Mucilaginibacter polytrichastri. Proteins placed by automatic annotation (unreviewed entries).

Sub-pathway: thiamine diphosphate from thiamine phosphate
Step 1 of 1: thiamine-phosphate kinase (EC 2.7.4.16). Genes: thiL (RG47T_4501, A0A1Q6A4S7)
  thiamine phosphate + ATP = thiamine diphosphate + ADP [RHEA:15913]

Pathway: thiamine diphosphate biosynthesis (cofactor biosynthesis) in Mucilaginibacter polytrichastri.
